Organism: Chthonomonas calidirosea T49. Proteins placed by automatic annotation (unreviewed entries).

Sub-pathway: acetyl-CoA from acetate
Step 1 of 2: acetate kinase (EC 2.7.2.1). Genes: ackA (CCALI_01837, S0EV65)
  acetate + ATP = acetyl phosphate + ADP [RHEA:11352]

Pathway: acetyl-CoA biosynthesis (metabolic intermediate biosynthesis) in Chthonomonas calidirosea T49.
